Organism: Arabidopsis thaliana
Source: MapMan bin assignment (PLAZA 5.0)

Genes assigned to this bin (1):
- PYRD (pyrimidine d)

MapMan bin: Nucleotide metabolism > pyrimidines > de novo biosynthesis > dihydroorotate dehydrogenase
Identifier: 6.2.1.4
Parent bin: Nucleotide metabolism > pyrimidines > de novo biosynthesis
